Organism: Eucalyptus grandis
Source: MapMan bin assignment (MapMan 3, Phytozome 201)

Glutamate decarboxylase (3):
XM_030651403.1, EUGRSUZ_L03617, XM_030640194.1

MapMan bin: amino acid metabolism > synthesis > central amino acid metabolism > GABA
Identifier: 13.1.1.1
Parent bin: amino acid metabolism > synthesis > central amino acid metabolism
Child terms with annotated genes: amino acid metabolism > synthesis > central amino acid metabolism > GABA > Glutamate decarboxylase (3)
